Virion - Flavivirus and Alphavirus - Ornithorhynchus anatinus (platypus)
KEGG pathway oaa03264
Organism: Ornithorhynchus anatinus (platypus) (Eukaryotes > Animals > Mammals > Monotremata)
Projected from a reference pathway through KEGG orthologs, so not all of it need apply to this organism.
Class: Genetic Information Processing > Information processing in viruses

[Genes]
  TYRO3 (100091691): tyrosine-protein kinase receptor TYRO3 [K05116; EC 2.7.10.1]
  PHB1 (100082827): prohibitin [K17080]
  MXRA8 (100090689): matrix remodeling-associated protein 8 [K24402]
